lipoate biosynthesis and incorporation I

Organism: Chlamydomonas reinhardtii
Source: ChlamyCyc 9.0 (computationally predicted pathway/genome database)

Identifier: PWY0-501
Pathway class: Lipoate Biosynthesis
Linked pathways: an octanoyl-[acp] -> palmitate biosynthesis II (bacteria and plants)

Summary:
General Background

Lipoate is an organosulfur compound that contains a ditholane ring, which is a cyclic disulfide. Lipoate is used as an essential cofactor by many enzyme complexes involved in oxidative metabolism, including the pyruvate dehydrogenase complex [PMID 814874, 6794598, 8444795], the 2-oxoglutarate decarboxylation to succinyl-CoA [PMID 814874, 6794598, 8444795], the 2-oxoisovalerate decarboxylation to isobutanoyl-CoA [PMID 2188967], and the glycine cleavage [PMID 1655709, 8444795].

Each of these enzyme complexes is composed of multiple copies of three enzymes: a substrate-specific decarboxylase-dehydrogenase (E1), a dihydrolipoamide acyltransferase (E2) specific for each type of complex, and a dihydrolipoamide dehydrogenase (E3). The (E2) proteins have a dedicated lipoyl domain. In order for the complex to be active, lipoate must be attached to the lipoyl domain by an amide linkage between its carboxylate moiety and a specific lysine residue in the enzyme [PMID 8444795].

E1 catalyzes a reaction in which the substrate is attached to the lipoate cofactor and decarboxylated. During this reaction, the lipoate cofactor is reduced to dihydriolipoate. E2 then catalyzes an acyl transfer step, in which the product of the reaction is released. Finally, E3 catalyzes the oxidation of the dihydrolipoyl cofactor back to lipoyl form, with NAD being the ultimate electron acceptor [PMID 2188967].

About This Pathway

The biosynthesis of lipoate is unusual, and shares the same mechanism as the biosynthesis of biotin. The precursor octanoate molecule is first attached to a specific L-lysine residue within the lipoyl domain, and is then converted to lipoate.

The first enzyme in this pathway, lipoyl(octanoyl) transferase, transfers the octanoate moiety from octanoate-[acp] molecule to a specific lysyl residue in lipoate-dependent enzymes, resulting in a [lipoyl-carrier protein] N6-octanoyl-L-lysine, and regenerating the acyl-carrier protein in the process [PMID 8002607, 14700636]. lipoyl(octanoyl) transferase-mediated attachment of octanoate to the apo-domain probably does not occur unless the octanoate is bound to an acyl-carrier protein. 

The next enzyme in the pathway, lipoate synthase, catalyzes the conversion of the octanoyl side chain to an active lipoyl, generating a fully active lipoylated domain. The enzyme is an iron-sulfur protein that requires S-adenosyl-L-methionine (AdoMet) [PMID 8444795, 11106496]. An electron which originates from the [4Fe-4S] cluster of the enzyme serves to split at least two molecules of AdoMet into a 5'-deoxyadenosyl radical and methionine [PMID 11834738]. The radical then abstracts a hydrogen from a C-H bond of thew octanoyl side chain, becoming 5'-adenosine in the process. The newly-formed unstable octanoyl radical then reacts directly with the Fe-S center of the enzyme. Two sulfur atoms from the center enter the structure of the octanoyl side chain, producing lipoyl, which dissociates from the enzyme along with excess iron, leaving it with a [2Fe-2S] center. Thus, in this unusual reaction, the iron-sulfur center of the enzyme is not just a catalytic accelerator, but also a substrate, donating the two sulfur atoms [PMID 11153271]. It should be noted that although this process has been well documented in vitro [PMID 11106496], there is still a possibility that there exists another sulfur donor in vivo, and that the Fe-S center acts as sulfur donor only in the absence of this natural donor [PMID 11395404].

It has been suggested that the conversion of octanoylated-domains to lipoylated ones described in this pathway may be a type of a repair pathway, activated only if the other lipoate biosynthetic pathways are malfunctioning [PMID 14700636].

Other routes for lipoate incorporation involve the lipoyl-protein ligase LplA, which utilizes either lipoate or octanoate imported from outside the cell (see lipoate salvage I and lipoate biosynthesis and incorporation II).

Lipoate Biosynthesis in Other Organisms

Genes encoding LipA and LipB have been identified in mammalian genomes and it has been shown that mammalian cells are capable of synthesizing (R)-lipoate in mitochondria [PMID 11389890]. However, their significance is not fully understood because it is generally believed that mammals primarily rely on salvaged (R)-lipoate (see lipoate salvage I). Lipoate biosynthesis has also been demonstrated in plants [PMID 10671542].

It is not clear whether Archaea utilize lipoate. No clear evidence is available, although the genes encoding a putative 2-oxoacid dehydrogenase complex have been reported in Haloferax volcanii [PMID 10832633].

Reactions in order:
1. an octanoyl-[acp] + a [lipoyl-carrier protein]-L-lysine => a [lipoyl-carrier protein] N6-octanoyl-L-lysine + a soluble [acyl-carrier protein] + H+ (EC 2.3.1.181; RXN0-947)
   enzyme: octanoyl transferase, encoded by Cre01.g010350, Cre16.g675250; evidence: computational
2. 2 S-adenosyl-L-methionine + a [lipoyl-carrier protein] N6-octanoyl-L-lysine + an [Fe-S] cluster scaffold protein carrying a [4Fe-4S]+2 cluster + 6 H+ + 2 reduced ferredoxin [iron-sulfur] cluster => a [lipoyl-carrier protein] N6-[(R)-dihydrolipoyl]-L-lysine + 2 5'-deoxyadenosine + 2 L-methionine + an [Fe-S] cluster scaffold protein + 2 sulfide(2-) + 4 Fe2+ + 2 oxidized ferredoxin [iron-sulfur] cluster (EC 2.8.1.8; RXN0-949)
   enzyme: lipoyl synthase, encoded by Cre08.g359700, Cre02.g114400; evidence: computational

Genes (4): Cre01.g010350, Cre16.g675250, Cre08.g359700, Cre02.g114400
